Degradation of flavonoids - Erythrobacter neustonensis
KEGG pathway pns00946
Organism: Erythrobacter neustonensis (Prokaryotes > Bacteria > Alphaproteobacteria > Erythrobacter)
The steps and any description are KEGG's general ones. This genome's genes are matched to them by orthology.
Class: Metabolism > Biosynthesis of other secondary metabolites

Reactions
* Daidzin => Daidzein. Daidzin + H2O <=> Daidzein + beta-D-Glucose (R13051, EC 3.2.1.21). Catalysed by beta-glucosidase: A9D12_00145.
* Genistin => Genistein. Genistin + H2O <=> Genistein + beta-D-Glucose (R13052, EC 3.2.1.21). Catalysed by beta-glucosidase: A9D12_00145.
* Rutin => Isoquercitrin. Rutin + H2O <=> Isoquercitrin + beta-L-Rhamnose (R13063, EC 3.2.1.40). Catalysed by alpha-L-rhamnosidase: A9D12_14135.
* Isoquercitrin => Quercetin. Isoquercitrin + H2O <=> Quercetin + beta-D-Glucose (R13065, EC 3.2.1.21). Catalysed by beta-glucosidase: A9D12_00145.
* Naringin => Naringenin 7-O-beta-D-glucoside. Naringin + H2O <=> Naringenin 7-O-beta-D-glucoside + beta-L-Rhamnose (R13064, EC 3.2.1.40). Catalysed by alpha-L-rhamnosidase: A9D12_14135.
* Naringenin 7-O-beta-D-glucoside => Naringenin. Naringenin 7-O-beta-D-glucoside + H2O <=> Naringenin + beta-D-Glucose (R13081, EC 3.2.1.21). Catalysed by beta-glucosidase: A9D12_00145.
